Taurine and hypotaurine metabolism - Actinokineospora sp. UTMC 2448
KEGG pathway actu00430
Organism: Actinokineospora sp. UTMC 2448 (Prokaryotes > Bacteria > Actinomycetota > Actinokineospora)
Projected from a reference pathway through KEGG orthologs, so not all of it need apply to this organism.
Class: Metabolism > Metabolism of other amino acids

Reactions:
  Acetyl phosphate <=> Acetate. ATP + Acetate <=> ADP + Acetyl phosphate (R00315, EC 2.7.2.1). Catalysed by acetate kinase: ackA (Actkin_03195).
  L-Cysteate => Taurine. L-Cysteate <=> Taurine + CO2 (R01682, EC 4.1.1.15). Catalysed by glutamate decarboxylase: gadB (Actkin_03569).
  L-Glutamate => 2-Oxoglutarate. L-Glutamate + NAD+ + H2O <=> 2-Oxoglutarate + Ammonia + NADH + H+ (R00243, EC 1.4.1.2). Catalysed by glutamate dehydrogenase: gdh (Actkin_01310).
  Taurine => 5-L-Glutamyl-taurine. (5-L-Glutamyl)-peptide + Taurine <=> Peptide + 5-L-Glutamyl-taurine (R01687, EC 2.3.2.2). Catalysed by gamma-glutamyltranspeptidase / glutathione hydrolase: ggt_1 (Actkin_00068), ggt_2 (Actkin_05106).
  L-Alanine <=> Pyruvate. L-Alanine + NAD+ + H2O <=> Pyruvate + Ammonia + NADH + H+ (R00396, EC 1.4.1.1). Catalysed by alanine dehydrogenase: ald_2 (Actkin_05425).
  3-Sulfino-L-alanine => Hypotaurine. 3-Sulfino-L-alanine <=> Hypotaurine + CO2 (R02466, EC 4.1.1.15). Catalysed by glutamate decarboxylase: gadB.
